Organism: Actinidia chinensis
Source: MapMan bin assignment (PLAZA 5.0)

Genes assigned to this bin (2):
- Actinidia37070
- Actinidia35474

MapMan bin: Photosynthesis > photophosphorylation > photosystem I > PS-I complex > component PsaO
Identifier: 1.1.4.2.15
Parent bin: Photosynthesis > photophosphorylation > photosystem I > PS-I complex
